Organism: Mus musculus
Source: Rat Genome Database disease ontology annotations
Evidence codes: ISO sequence orthology

Genes annotated directly (6):
- Alox5 (arachidonate 5-lipoxygenase): ISO PMID:10984370
- Slc2a10 (solute carrier family 2 (facilitated glucose transporter), member 10): ISO from ClinVar PMID:17935213
- Tacr1 (tachykinin receptor 1): ISO PMID:8630576
- Dnah11 (dynein, axonemal, heavy chain 11): ISO from ClinVar PMID:25741868
- Ltc4s (leukotriene C4 synthase): severity, ISO PMID:16675353
- Ccl5 (C-C motif chemokine ligand 5): ISO PMID:19996575

Disease: exercise-induced bronchoconstriction
An intrinsic asthma that is characterized by narrowing of the airways during or shortly after exercise.
Identifier: DOID:0080821
Synonyms: Exercise-Induced Asthma; exercise-induced asthmas; Exercise Induced Bronchospasm; exercise-induced bronchospasms
Parent terms: is a intrinsic asthma
